Fructose and mannose metabolism - Roseateles sp. DAIF2
KEGG pathway kia00051
Organism: Roseateles sp. DAIF2 (Prokaryotes > Bacteria > Betaproteobacteria > Roseateles)
Genes are placed on KEGG's reference pathway by orthology. The organism may not use every step.
Class: Metabolism > Carbohydrate metabolism

## GDP-Man biosynthesis, Fru-6P => GDP-Man (module M01000, complete in this genome)
(1) D-Fructose 6-phosphate <=> D-Mannose 6-phosphate. D-Mannose 6-phosphate <=> D-Fructose 6-phosphate (R00772, EC 5.3.1.8). Catalysed by mannose-1-phosphate guanylyltransferase / mannose-6-phosphate isomerase: G8A07_20650.
(2) D-Mannose 6-phosphate <=> D-Mannose 1-phosphate (R01818, EC 5.4.2.8). Catalysed by phosphomannomutase: G8A07_13450.
(3) D-Mannose 1-phosphate => GDP-mannose. GTP + D-Mannose 1-phosphate <=> Diphosphate + GDP-mannose (R00885, EC 2.7.7.13). Catalysed by mannose-1-phosphate guanylyltransferase / mannose-6-phosphate isomerase: G8A07_20650.

## GDP-L-Fuc biosynthesis, GDP-Man => GDP-L-Fuc (module M01016, complete in this genome)
(1) GDP-mannose => GDP-4-dehydro-6-deoxy-D-mannose. GDP-mannose <=> GDP-4-dehydro-6-deoxy-D-mannose + H2O (R00888, EC 4.2.1.47). Catalysed by GDPmannose 4,6-dehydratase: gmd (G8A07_20675).
(2) GDP-4-dehydro-6-deoxy-D-mannose => GDP-L-fucose. GDP-L-fucose + NADP+ <=> GDP-4-dehydro-6-deoxy-D-mannose + NADPH + H+ (R05692, EC 1.1.1.271). Catalysed by GDP-L-fucose synthase: G8A07_20680.

## Further reactions
* D-Fructose => D-Fructose 6-phosphate. ATP + D-Fructose <=> ADP + D-Fructose 6-phosphate (R00760, EC 2.7.1.4). Catalysed by fructokinase: G8A07_11130, G8A07_00180.
* D-Fructose 6-phosphate => D-Fructose 1,6-bisphosphate. ATP + D-Fructose 6-phosphate <=> ADP + D-Fructose 1,6-bisphosphate (R00756, EC 2.7.1.11). Catalysed by 6-phosphofructokinase 1: G8A07_11490; ATP-dependent phosphofructokinase / diphosphate-dependent phosphofructokinase: G8A07_23670.
* D-Fructose 1,6-bisphosphate => D-Fructose 6-phosphate. D-Fructose 1,6-bisphosphate + H2O <=> D-Fructose 6-phosphate + Orthophosphate (R00762, EC 3.1.3.11). Catalysed by fructose-1,6-bisphosphatase I: G8A07_08285.
* D-Fructose 6-phosphate <=> D-Fructose 1,6-bisphosphate. Diphosphate + D-Fructose 6-phosphate <=> Orthophosphate + D-Fructose 1,6-bisphosphate (R00764, EC 2.7.1.90). Catalysed by ATP-dependent phosphofructokinase / diphosphate-dependent phosphofructokinase: G8A07_23670.
* D-Fructose 1,6-bisphosphate <=> D-Glyceraldehyde 3-phosphate. D-Fructose 1,6-bisphosphate <=> Glycerone phosphate + D-Glyceraldehyde 3-phosphate (R01068, EC 4.1.2.13). Catalysed by fructose-bisphosphate aldolase, class II: G8A07_04695.
* D-Glyceraldehyde 3-phosphate <=> Glycerone phosphate (R01015, EC 5.3.1.1). Catalysed by triosephosphate isomerase (TIM): G8A07_16055.
* D-Fructose 1-phosphate <=> Glycerone phosphate + D-Glyceraldehyde (R02568, EC 4.1.2.13). Catalysed by fructose-bisphosphate aldolase, class II: G8A07_04695.
* D-Mannose => D-Mannose 6-phosphate. Protein N(pi)-phospho-L-histidine + D-Mannose <=> Protein histidine + D-Mannose 6-phosphate (R02630, EC 2.7.1.191). Catalysed by mannose PTS system EIIA component: G8A07_24715.
* L-Rhamnofuranose => L-Rhamnono-1,4-lactone. L-Rhamnofuranose + NAD+ <=> L-Rhamnono-1,4-lactone + NADH + H+ (R03942, EC 1.1.1.173). Catalysed by L-rhamnose 1-dehydrogenase: G8A07_05020.
* L-Rhamnose => L-Rhamnono-1,4-lactone. L-Rhamnose + NADP+ <=> L-Rhamnono-1,4-lactone + NADPH + H+ (R10788, EC 1.1.1.377, 1.1.1.378). Catalysed by L-rhamnose 1-dehydrogenase: G8A07_05020.
* L-Rhamnose => L-Rhamnono-1,4-lactone. L-Rhamnose + NAD+ <=> L-Rhamnono-1,4-lactone + NADH + H+ (R10995, EC 1.1.1.378). Catalysed by L-rhamnose 1-dehydrogenase: G8A07_05020.
* D-Mannitol 1-phosphate <=> Mannitol. D-Mannitol 1-phosphate + H2O <=> Mannitol + Orthophosphate (R02167, EC 3.1.3.22). Catalysed by mannitol-1-/sugar-/sorbitol-6-phosphatase: G8A07_02865.

## Modules complete in this genome
* GDP-L-Fuc biosynthesis, GDP-Man => GDP-L-Fuc (M01016)
* GDP-Man biosynthesis, Fru-6P => GDP-Man (M01000)
